Pathway: Bacterial chemotaxis - Sinorhizobium garamanticum
KEGG pathway egi02030
Organism: Sinorhizobium garamanticum (Prokaryotes > Bacteria > Alphaproteobacteria > Sinorhizobium)
Projected from a reference pathway through KEGG orthologs, so not all of it need apply to this organism.
Class: Cellular Processes > Cell motility

Chemotaxis is the process by which cells sense chemical gradients in their environment and then move towards more favorable conditions. In chemotaxis, events at the receptors control autophosphorylation of the CheA histidine kinase, and the phosphohistidine is the substrate for the response regulator CheY, which catalyzes the transfer of the phosphoryl group to a conserved aspartate. The resulting CheY-P can interact with the switch mechanism in the motor. This interaction causes a change in behavior, such as in direction or speed of rotation of flagella.

Interactions and regulation (reference wiring, genes placed by orthology):
* PZN02_000598 [cheA]/PZN02_004330 [cheA] activates PZN02_000594 [cheY]/PZN02_000599 [cheY]/PZN02_001849 [cheY] and cheB/PZN02_004329 [cheB] by phosphorylation.
* cheB/PZN02_004329 [cheB] activates and inhibits mcpU group (mcpU, PZN02_000319 [mcp], PZN02_000527 [mcp], PZN02_000601 [mcp], PZN02_000762 [mcp], PZN02_000797 [mcp], PZN02_002531 [mcp], PZN02_003209 [mcp], PZN02_003240 [mcp], PZN02_004331 [mcp], PZN02_005784 [mcp]) by demethylation.
* mcpU group activates the complex of PZN02_000597 [cheW] group (PZN02_000597 [cheW], PZN02_001528 [cheW], PZN02_002532 [cheW], PZN02_004332 [cheW]) + PZN02_000598 [cheA]/PZN02_004330 [cheA].
* PZN02_000594 [cheY]/PZN02_000599 [cheY]/PZN02_001849 [cheY] acts indirectly on the complex of fliN + PZN02_000584 [fliM] + fliG.
* The complex of fliN + PZN02_000584 [fliM] + fliG acts indirectly on the complex of motA + PZN02_000563 [motB].
* cheD activates mcpU group.
* PZN02_000596 [cheR]/PZN02_004333 [cheR] activates and inhibits mcpU group by methylation.
* fliN inhibits PZN02_000594 [cheY]/PZN02_000599 [cheY]/PZN02_001849 [cheY] by dephosphorylation.
* D-Ribose activates PZN02_001230 [rbsB] group (PZN02_001230 [rbsB], PZN02_004302 [rbsB], PZN02_004466 [rbsB], PZN02_004655 [rbsB], PZN02_005388 [rbsB], PZN02_005393 [rbsB], PZN02_005480 [rbsB], PZN02_005599 [rbsB], PZN02_005780 [rbsB], PZN02_005802 [rbsB]).
* Dipeptide activates PZN02_000501 [dppA].

Genes:
* PZN02_000319: methyl-accepting chemotaxis protein [K03406]
* mcpU (PZN02_000322): methyl-accepting chemotaxis protein McpU [K03406]
* PZN02_000527: methyl-accepting chemotaxis protein [K03406]
* PZN02_000601: globin-coupled sensor protein [K03406]
* PZN02_000762: methyl-accepting chemotaxis protein [K03406]
* PZN02_000797: methyl-accepting chemotaxis protein [K03406]
* PZN02_002531: methyl-accepting chemotaxis protein [K03406]
* PZN02_003209: methyl-accepting chemotaxis protein [K03406]
* PZN02_003240: methyl-accepting chemotaxis protein [K03406]
* PZN02_004331: methyl-accepting chemotaxis protein [K03406]
* PZN02_005784: methyl-accepting chemotaxis protein [K03406]
* PZN02_001230: ABC transporter substrate-binding protein [K10439]
* PZN02_004302: sugar-binding protein [K10439]
* PZN02_004466: substrate-binding domain-containing protein [K10439]
* PZN02_004655: substrate-binding domain-containing protein [K10439]
* PZN02_005388: sugar ABC transporter substrate-binding protein [K10439]
* PZN02_005393: substrate-binding domain-containing protein [K10439]
* PZN02_005480: ABC transporter substrate-binding protein [K10439]
* PZN02_005599: sugar ABC transporter substrate-binding protein [K10439]
* PZN02_005780: substrate-binding domain-containing protein [K10439]
* PZN02_005802: substrate-binding domain-containing protein [K10439]
* PZN02_000501: ABC transporter substrate-binding protein [K12368]
* PZN02_000598: chemotaxis protein CheA [K03407; EC 2.7.13.3]
* PZN02_004330: response regulator [K03407; EC 2.7.13.3]
* PZN02_000597: chemotaxis protein CheW [K03408]
* PZN02_001528: chemotaxis protein CheW [K03408]
* PZN02_002532: chemotaxis protein CheW [K03408]
* PZN02_004332: chemotaxis protein CheW [K03408]
* PZN02_000594: response regulator [K03413]
* PZN02_000599: response regulator [K03413]
* PZN02_001849: response regulator [K03413]
* cheB (PZN02_000595): protein-glutamate O-methylesterase CheB [K03412; EC 3.1.1.61, 3.5.1.44]
* PZN02_004329: chemotaxis protein CheB [K03412; EC 3.1.1.61, 3.5.1.44]
* cheD (PZN02_000593): chemoreceptor glutamine deamidase CheD [K03411; EC 3.5.1.44]
* PZN02_000596: protein-glutamate O-methyltransferase [K00575; EC 2.1.1.80]
* PZN02_004333: tetratricopeptide repeat protein [K00575; EC 2.1.1.80]
* fliG (PZN02_000586): flagellar motor switch protein FliG [K02410]
* PZN02_000584: FliM/FliN family flagellar motor switch protein [K02416]
* fliN (PZN02_000585): flagellar motor switch protein FliN [K02417]
* motA (PZN02_000583): flagellar motor stator protein MotA [K02556]
* PZN02_000563: MotB family protein [K02557]

Compounds on the reference map, across all species:
L-Aspartate; Dipeptide; D-Ribose; D-Galactose; Maltose; Serine

Related pathways:
* Flagellar assembly
